Pentose and glucuronate interconversions - Rahnella victoriana
KEGG pathway rvc00040
Organism: Rahnella victoriana (Prokaryotes > Bacteria > Enterobacteria > Rahnella)
Derived from the reference map by orthology, which does not show that the pathway is active here.
Class: Metabolism > Carbohydrate metabolism

Glucuronate degradation, glucuronate => pyruvate + glyceraldehyde-3P (module M00061, complete in this genome)
1) D-Glucuronate <=> D-Fructuronate (R01482, EC 5.3.1.12). Catalysed by glucuronate isomerase: uxaC (J9880_05075).
2) D-Fructuronate <=> D-Mannonate. D-Mannonate + NAD+ <=> D-Fructuronate + NADH + H+ (R02454, EC 1.1.1.57). Catalysed by fructuronate reductase: J9880_14470.
3) D-Mannonate <=> 2-Dehydro-3-deoxy-D-gluconate. D-Mannonate <=> 2-Dehydro-3-deoxy-D-gluconate + H2O (R05606, EC 4.2.1.8). Catalysed by mannonate dehydratase: uxuA (J9880_18040); mannonate dehydratase: J9880_13190, J9880_23135.
4) 2-Dehydro-3-deoxy-D-gluconate <=> 2-Dehydro-3-deoxy-6-phospho-D-gluconate. ATP + 2-Dehydro-3-deoxy-D-gluconate <=> ADP + 2-Dehydro-3-deoxy-6-phospho-D-gluconate (R01541, EC 2.7.1.45). Catalysed by 2-dehydro-3-deoxygluconokinase: J9880_08395.
5) 2-Dehydro-3-deoxy-6-phospho-D-gluconate <=> Pyruvate + D-Glyceraldehyde 3-phosphate. 2-Dehydro-3-deoxy-6-phospho-D-gluconate <=> D-Glyceraldehyde 3-phosphate + Pyruvate (R05605, EC 4.1.2.14). Catalysed by 2-dehydro-3-deoxyphosphogluconate aldolase / (4S)-4-hydroxy-2-oxoglutarate aldolase: J9880_19405.

Galacturonate degradation, bacteria, galacturonate => pyruvate + glyceraldehyde-3P (module M00631, complete in this genome)
1) D-Galacturonate <=> D-Tagaturonate (R01983, EC 5.3.1.12). Catalysed by glucuronate isomerase: uxaC.
2) D-Tagaturonate => D-Altronate. D-Altronate + NAD+ <=> D-Tagaturonate + NADH + H+ (R02555, EC 1.1.1.58). Catalysed by tagaturonate reductase: J9880_05070.
3) D-Altronate => 2-Dehydro-3-deoxy-D-gluconate. D-Altronate <=> 2-Dehydro-3-deoxy-D-gluconate + H2O (R01540, EC 4.2.1.7). Catalysed by altronate hydrolase: J9880_05065.
4) 2-Dehydro-3-deoxy-D-gluconate <=> 2-Dehydro-3-deoxy-6-phospho-D-gluconate. Reaction R01541 (J9880_08395), as in step 4 of module M00061.
5) 2-Dehydro-3-deoxy-6-phospho-D-gluconate <=> Pyruvate + D-Glyceraldehyde 3-phosphate. Reaction R05605 (J9880_19405), as in step 5 of module M00061.

Further reactions
UDP-glucose <=> UDP-glucuronate. UDP-glucose + H2O + 2 NAD+ <=> UDP-glucuronate + 2 NADH + 2 H+ (R00286, EC 1.1.1.22). Catalysed by UDPglucose 6-dehydrogenase: J9880_20200.
D-Xylulose <=> D-Xylulose 5-phosphate. ATP + D-Xylulose <=> ADP + D-Xylulose 5-phosphate (R01639, EC 2.7.1.17). Catalysed by xylulokinase: xylB (J9880_17085).
Pectin => Pectate. Pectin + n H2O <=> n Methanol + Pectate (R02362, EC 3.1.1.11). Catalysed by pectinesterase: J9880_01200.
D-Glucose 1-phosphate => UDP-glucose. UTP + D-Glucose 1-phosphate <=> Diphosphate + UDP-glucose (R00289, EC 2.7.7.9). Catalysed by UTP--glucose-1-phosphate uridylyltransferase: galU (J9880_16690).
L-Gulonate <=> D-Fructuronate. L-Gulonate + NAD+ <=> D-Fructuronate + NADH + H+ (R10848, EC 1.1.1.380). Catalysed by L-gulonate 5-dehydrogenase: J9880_13185.
3-Dehydro-L-gulonate 6-phosphate => L-Xylulose 5-phosphate. 3-Dehydro-L-gulonate 6-phosphate + H+ <=> L-Xylulose 5-phosphate + CO2 (R07125, EC 4.1.1.85). Catalysed by 3-dehydro-L-gulonate-6-phosphate decarboxylase: J9880_08860.
L-Xylulose <=> L-Xylulose 1-phosphate. ATP + L-Xylulose <=> ADP + L-Xylulose 1-phosphate (R01902, EC 2.7.1.5). Catalysed by rhamnulokinase: rhaB (J9880_04725).
L-Xylulose 1-phosphate <=> Glycerone phosphate + Glycolaldehyde (R01785, EC 4.1.2.19). Catalysed by rhamnulose-1-phosphate aldolase: rhaD (J9880_04735).
2-Dehydro-3-deoxy-D-xylonate <=> Pyruvate. 2-Dehydro-3-deoxy-D-xylonate <=> Pyruvate + Glycolaldehyde (R01782, EC 4.1.2.28). Catalysed by 2-dehydro-3-deoxy-D-pentonate aldolase: J9880_17695.
D-Xylose <=> D-Xylulose (R01432, EC 5.3.1.5). Catalysed by xylose isomerase: xylA (J9880_17090).
Pectate => 4-(4-Deoxy-alpha-D-gluc-4-enuronosyl)-D-galacturonate. Pectate <=> 4-(4-Deoxy-alpha-D-gluc-4-enuronosyl)-D-galacturonate + Pectate (R02361, EC 4.2.2.2, 4.2.2.9). Catalysed by pectate lyase: J9880_24485; pectate disaccharide-lyase: J9880_22120.
4-(4-Deoxy-alpha-D-gluc-4-enuronosyl)-D-galacturonate => 5-Dehydro-4-deoxy-D-glucuronate. 4-(4-Deoxy-alpha-D-gluc-4-enuronosyl)-D-galacturonate <=> 2 5-Dehydro-4-deoxy-D-glucuronate (R04382, EC 4.2.2.6). Catalysed by oligogalacturonide lyase: J9880_22250.
5-Dehydro-4-deoxy-D-glucuronate <=> (4S)-4,6-Dihydroxy-2,5-dioxohexanoate (R04383, EC 5.3.1.17). Catalysed by 4-deoxy-L-threo-5-hexosulose-uronate ketol-isomerase: kduI (J9880_21075).
Digalacturonate => 4-Deoxy-L-threo-hex-4-enopyranuronate. Digalacturonate <=> 4-Deoxy-L-threo-hex-4-enopyranuronate + D-Galacturonate (R13198, EC 4.2.2.6). Catalysed by oligogalacturonide lyase: J9880_22250.
4-Deoxy-L-threo-hex-4-enopyranuronate <=> 5-Dehydro-4-deoxy-D-glucuronate (R13196, EC 4.2.99.25). Catalysed by unsaturated pyranuronate lyase: J9880_22255.
2-Dehydro-3-deoxy-D-gluconate <=> (4S)-4,6-Dihydroxy-2,5-dioxohexanoate. 2-Dehydro-3-deoxy-D-gluconate + NAD+ <=> (4S)-4,6-Dihydroxy-2,5-dioxohexanoate + NADH + H+ (R01542, EC 1.1.1.127). Catalysed by 2-dehydro-3-deoxy-D-gluconate 5-dehydrogenase: kduD (J9880_21080), kduD (J9880_22265).
D-Ribulose 5-phosphate <=> D-Xylulose 5-phosphate (R01529, EC 5.1.3.1). Catalysed by ribulose-phosphate 3-epimerase: rpe (J9880_09115).
D-Ribulose <=> D-Ribulose 5-phosphate. ATP + D-Ribulose <=> ADP + D-Ribulose 5-phosphate (R01526, EC 2.7.1.16, 2.7.1.47). Catalysed by L-ribulokinase: J9880_18015; D-ribulokinase: J9880_15960.
L-Arabinose <=> L-Ribulose (R01761, EC 5.3.1.4). Catalysed by L-arabinose isomerase: araA (J9880_18010).
L-Ribulose <=> L-Ribulose 5-phosphate. ATP + L-Ribulose <=> ADP + L-Ribulose 5-phosphate (R02439, EC 2.7.1.16). Catalysed by L-ribulokinase: J9880_18015.
L-Ribulose 5-phosphate <=> L-Xylulose 5-phosphate (R03244, EC 5.1.3.22). Catalysed by L-ribulose-5-phosphate 3-epimerase: J9880_08865.
L-Ribulose 5-phosphate <=> D-Xylulose 5-phosphate (R05850, EC 5.1.3.4). Catalysed by L-ribulose-5-phosphate 4-epimerase: J9880_08870, araD (J9880_19945).

Modules complete in this genome
Glucuronate degradation, glucuronate => pyruvate + glyceraldehyde-3P (M00061)
Galacturonate degradation, bacteria, galacturonate => pyruvate + glyceraldehyde-3P (M00631)
